Urate degradation in Aspergillus transmontanensis

Class: Purine metabolism. Proteins placed by automatic annotation (unreviewed entries).

Sub-pathway: (S)-allantoin from urate
Step 1 of 3: factor independent urate hydroxylase (EC 1.7.3.3). Genes: BDV41DRAFT_572894 (A0A5N6WAF1)
  urate + O2 + H2O = 5-hydroxyisourate + H2O2 [RHEA:21368]
